Spermidine biosynthesis in Hymenobacter perfusus

Class: Amine and polyamine biosynthesis. Proteins placed by automatic annotation (unreviewed entries).

Sub-pathway: spermidine from putrescine
Step 1 of 1: spermidine synthase (EC 2.5.1.16). Genes: speE (EI293_15160, A0A3R9MHF0)
  S-adenosyl 3-(methylsulfanyl)propylamine + putrescine = S-methyl-5'-thioadenosine + spermidine + H(+) [RHEA:12721]
